# Folate transport and metabolism - Gordonia amarae
KEGG pathway gam04981
Organism: Gordonia amarae (Prokaryotes > Bacteria > Actinomycetota > Gordonia)
The steps and any description are KEGG's general ones. This genome's genes are matched to them by orthology.
Only part of this genome's gene assignments is listed here.
Class: Organismal Systems > Digestive system

## Genes
  GII34_10130: dihydrofolate reductase [K00287; EC 1.5.1.3]
  metH (GII34_11875): methionine synthase [K00548; EC 2.1.1.13]
  GII34_10125: thymidylate synthase [K00560; EC 2.1.1.45]
  GII34_07170: serine hydroxymethyltransferase [K00600; EC 2.1.2.1]
  GII34_06295: 5-formyltetrahydrofolate cyclo-ligase [K01934; EC 6.3.3.2]
